A KEGG organism pathway
Organism: Dietzia timorensis (Prokaryotes > Bacteria > Actinomycetota > Dietzia)
Genes are placed on KEGG's reference pathway by orthology. The organism may not use every step.

## Reactions
- L-Asparagine => L-Aspartate. L-Asparagine + H2O <=> L-Aspartate + Ammonia (R00485, EC 3.5.1.1). Catalysed by L-asparaginase: BJL86_1395.
- 3-Cyano-L-alanine => gamma-Glutamyl-beta-cyanoalanine. 3-Cyano-L-alanine + L-Glutamate <=> gamma-Glutamyl-beta-cyanoalanine + H2O (R03970, EC 2.3.2.2). Catalysed by gamma-glutamyltranspeptidase / glutathione hydrolase: BJL86_2820.
- 3-Aminopropiononitrile => gamma-Glutamyl-beta-aminopropiononitrile. 3-Aminopropiononitrile + L-Glutamate <=> gamma-Glutamyl-beta-aminopropiononitrile + H2O (R03971, EC 2.3.2.2). Catalysed by gamma-glutamyltranspeptidase / glutathione hydrolase: BJL86_2820.
- Dhurrin => (S)-4-Hydroxymandelonitrile. Dhurrin + H2O <=> (S)-4-Hydroxymandelonitrile + beta-D-Glucose (R10035, EC 3.2.1.21). Catalysed by beta-glucosidase: BJL86_1319, BJL86_1902.
- Glycine <=> L-Serine. 5,10-Methylenetetrahydrofolate + Glycine + H2O <=> Tetrahydrofolate + L-Serine (R00945, EC 2.1.2.1). Catalysed by glycine hydroxymethyltransferase: BJL86_2125.
- Prunasin => Mandelonitrile. Prunasin + H2O <=> Mandelonitrile + D-Glucose (R02558, EC 3.2.1.21). Catalysed by beta-glucosidase: BJL86_1319, BJL86_1902.
- Amygdalin => Prunasin. Prunasin + D-Glucose <=> Amygdalin + H2O (R02985, EC 3.2.1.21). Catalysed by beta-glucosidase: BJL86_1319, BJL86_1902.
- Lotaustralin => (2R)-2-Hydroxy-2-methylbutanenitrile. Lotaustralin + H2O <=> (2R)-2-Hydroxy-2-methylbutanenitrile + beta-D-Glucose (R10039, EC 3.2.1.21). Catalysed by beta-glucosidase: BJL86_1319, BJL86_1902.
- Linamarin => Acetone cyanohydrin. Linamarin + H2O <=> Acetone cyanohydrin + beta-D-Glucose (R10040, EC 3.2.1.21). Catalysed by beta-glucosidase: BJL86_1319, BJL86_1902.

Name of this pathway: Cyanoamino acid metabolism - Dietzia timorensis
KEGG pathway dtm00460
Class: Metabolism > Metabolism of other amino acids
